Gluconeogenesis in Rhizoctonia solani AG-1 IA

Class: Carbohydrate biosynthesis. Proteins placed by automatic annotation (unreviewed entries).

Member: triose-phosphate isomerase (EC 5.3.1.1). Genes: AG1IA_07093 (L8WR93)
  D-glyceraldehyde 3-phosphate = dihydroxyacetone phosphate [RHEA:18585]
Member: phosphoenolpyruvate carboxykinase (ATP) (EC 4.1.1.49). Genes: AG1IA_07516 (L8WJU1)
  oxaloacetate + ATP = phosphoenolpyruvate + ADP + CO2 [RHEA:18617]
